Histidine metabolism - Malaciobacter halophilus
KEGG pathway ahs00340
Organism: Malaciobacter halophilus (Prokaryotes > Bacteria > Campylobacterota > Malaciobacter)
The steps and any description are KEGG's general ones. This genome's genes are matched to them by orthology.
Class: Metabolism > Amino acid metabolism

Histidine biosynthesis, PRPP => histidine (module M00026, complete in this genome)
(1) 5-Phospho-alpha-D-ribose 1-diphosphate <=> 1-(5-Phospho-D-ribosyl)-ATP. 1-(5-Phospho-D-ribosyl)-ATP + Diphosphate <=> ATP + 5-Phospho-alpha-D-ribose 1-diphosphate (R01071, EC 2.4.2.17). Catalysed by ATP phosphoribosyltransferase: hisG(S) (AHALO_0365).
(2) 1-(5-Phospho-D-ribosyl)-ATP => Phosphoribosyl-AMP. 1-(5-Phospho-D-ribosyl)-ATP + H2O <=> Phosphoribosyl-AMP + Diphosphate (R04035, EC 3.6.1.31). Catalysed by phosphoribosyl-AMP cyclohydrolase / phosphoribosyl-ATP pyrophosphohydrolase: hisIE (AHALO_0158).
(3) Phosphoribosyl-AMP => 5-(5-Phospho-D-ribosylaminoformimino)-1-(5-phosphoribosyl)-imidazole-4-carboxamide. Phosphoribosyl-AMP + H2O <=> 5-(5-Phospho-D-ribosylaminoformimino)-1-(5-phosphoribosyl)-imidazole-4-carboxamide (R04037, EC 3.5.4.19). Catalysed by phosphoribosyl-AMP cyclohydrolase / phosphoribosyl-ATP pyrophosphohydrolase: hisIE.
(4) 5-(5-Phospho-D-ribosylaminoformimino)-1-(5-phosphoribosyl)-imidazole-4-carboxamide <=> N-(5'-Phospho-D-1'-ribulosylformimino)-5-amino-1-(5''-phospho-D-ribosyl)-4-imidazolecarboxamide (R04640, EC 5.3.1.16). Catalysed by phosphoribosylformimino-5-aminoimidazole carboxamide ribotide isomerase: hisA (AHALO_0548).
(5) N-(5'-Phospho-D-1'-ribulosylformimino)-5-amino-1-(5''-phospho-D-ribosyl)-4-imidazolecarboxamide => D-erythro-1-(Imidazol-4-yl)glycerol 3-phosphate. N-(5'-Phospho-D-1'-ribulosylformimino)-5-amino-1-(5''-phospho-D-ribosyl)-4-imidazolecarboxamide + L-Glutamine <=> D-erythro-1-(Imidazol-4-yl)glycerol 3-phosphate + 1-(5'-Phosphoribosyl)-5-amino-4-imidazolecarboxamide + L-Glutamate (R04558, EC 4.3.2.10). Catalysed by imidazole glycerol-phosphate synthase subunit HisF: hisF (AHALO_0048); imidazole glycerol-phosphate synthase subunit HisH: hisH (AHALO_0550).
(6) D-erythro-1-(Imidazol-4-yl)glycerol 3-phosphate => 3-(Imidazol-4-yl)-2-oxopropyl phosphate. D-erythro-1-(Imidazol-4-yl)glycerol 3-phosphate <=> 3-(Imidazol-4-yl)-2-oxopropyl phosphate + H2O (R03457, EC 4.2.1.19). Catalysed by imidazoleglycerol-phosphate dehydratase: hisB (AHALO_1625).
(7) 3-(Imidazol-4-yl)-2-oxopropyl phosphate <=> L-Histidinol phosphate. L-Histidinol phosphate + 2-Oxoglutarate <=> 3-(Imidazol-4-yl)-2-oxopropyl phosphate + L-Glutamate (R03243, EC 2.6.1.9). Catalysed by histidinol-phosphate aminotransferase: hisC (AHALO_0267).
(8) L-Histidinol phosphate => L-Histidinol. L-Histidinol phosphate + H2O <=> L-Histidinol + Orthophosphate (R03013, EC 3.1.3.15). Catalysed by histidinol-phosphatase (PHP family): hisJ (AHALO_2235).
(9) L-Histidinol => L-Histidinal. L-Histidinol + NAD+ <=> L-Histidinal + NADH + H+ (R03012, EC 1.1.1.23). Catalysed by histidinol dehydrogenase: hisD (AHALO_0446).
(10) L-Histidinal => L-Histidine. L-Histidinal + H2O + NAD+ <=> L-Histidine + NADH + H+ (R01163, EC 1.1.1.23). Catalysed by histidinol dehydrogenase: hisD.

Further reactions
- L-Histidine => Urocanate. L-Histidine <=> Urocanate + Ammonia (R01168, EC 4.3.1.3). Catalysed by histidine ammonia-lyase: AHALO_0481.

Modules complete in this genome
- Histidine biosynthesis, PRPP => histidine (M00026)
